Organism: Amycolatopsis sacchari. Proteins placed by automatic annotation (unreviewed entries).

Sub-pathway: pyridoxal 5'-phosphate from pyridoxine 5'-phosphate
Step 1 of 1: pyridoxal 5'-phosphate synthase (EC 1.4.3.5). Genes: pdxH (SAMN05421835_1266, A0A1I4B164)
  pyridoxine 5'-phosphate + O2 = pyridoxal 5'-phosphate + H2O2 [RHEA:15149]
  pyridoxamine 5'-phosphate + O2 + H2O = pyridoxal 5'-phosphate + H2O2 + NH4(+) [RHEA:15817]

Pathway: pyridoxal 5'-phosphate salvage (cofactor metabolism) in Amycolatopsis sacchari.
